AMP biosynthesis via salvage pathway in Deinococcus cellulosilyticus NBRC 106333 = KACC 11606

Class: Purine metabolism. Proteins placed by automatic annotation (unreviewed entries).

Sub-pathway: AMP from ADP
Step 1 of 1: adenylate kinase (EC 2.7.4.3). Genes: adk (DC3_42500, A0A511N6Z6)
  AMP + ATP = 2 ADP [RHEA:12973]
